methyl indole-3-acetate interconversion

Organism: Theobroma cacao
Source: CocoaCyc enzyme list, placed on PMN pathways by enzyme name (computationally predicted pathway/genome database)

Identifier: PWY0A-6303
Synonyms: MeIAA interconversion; Methyl IAA biosynthesis; MeIAA biosynthesis
Pathway class: Auxin Biosynthesis
Linked pathways: (indol-3-yl)acetate -> indole-3-acetate biosynthesis II
Evidence in the reference record: experimental
References: PMID 16169896, 18467465, 19369216

Summary (from the reference record of this pathway):
Indole-3-acetic acid (IAA) is an abundant form of the potent phytohormone auxin. It affects many aspects of plant growth and development and also participates in responses to biotic and abiotic stimuli [PMID 15749753, 18541211]. IAA can be conjugated to a number of small molecules, including sugars and amino acids and it can be modified with additional functional groups, including a methyl group. All of these additions, including methylation, can affect the biological activity and biochemical properties of this important hormone [PMID 15749753]. The biological relevance of methyl IAA (MeIAA) is still under investigation. The addition of a methyl group to IAA converts it from an acid to a nonpolar compound and should enable it to cross membranes more easily. [PMID 18467465]. Some experiments suggest that MeIAA is an inactive form of IAA [PMID 18467465]. On the other hand, several studies have shown that the exogenous application of MeIAA can cause auxin-like phenotypic changes in plants, and, in some cases, the phenotypes are even stronger than when IAA is applied directly [PMID 16169896, 17926040]. Therefore, if MeIAA is inactive, this suggests that plants must have adequate levels of MeIAA methylesterase activity to convert exogenously applied MeIAA to IAA. Endogenous MeIAA, like methyl salicylate [PMID 17916738], may be a transport form of the hormone that is moved from its site of production to a site of auxin activity and then transformed into active IAA by methylesterases [PMID 18467465]. MeIAA is difficult to detect in plants [PMID 16169896, 18467465], and this compound only accumulates at very low levels in Arabidopsis [PMID 18367217] however it has been observed in a number of plant species (catalogued in KNApSAcK). In addition, the phenotypic effects caused by changes the levels of IAMT or MES activity in plants argue that this pathway is important for normal plant growth and development [PMID 16169896, 18467465]. Additional work will be needed to clarify the biological role of MeIAA and to identify the taxonomic distribution of this pathway that can reversibly methylate an important regulator of plant growth, development, and environmental response. Please note: Neither MeIAA nor MeIAA methylesterase activity have been experimentally verified in Populus trichocarpa or Picea glauca even though both have active IAA methyltransferases [PMID 17499822, 19369216]. However, it seems likely that the back reaction occurs. Notably, Populus trichocarpa and other Picea species do have predicted proteins with high similarity to the MeIAA methylesterase from Arabidopsis.

Reactions in order:
1. S-adenosyl-L-methionine + (indol-3-yl)acetate => methyl (indol-3-yl)acetate + S-adenosyl-L-homocysteine (EC 2.1.1.278; RXN-9825)
   enzyme: indole-3-acetate carboxyl methyltransferase, encoded by Thecc.07G027700
   follows step 2
2. methyl (indol-3-yl)acetate + H2O => (indol-3-yl)acetate + methanol (EC 3.1.1.1; RXN0A-10711)
   enzyme: carboxylesterase, encoded by Thecc.09G070100, Thecc.07G154500, Thecc.10G140100, Thecc.09G026300, Thecc.02G098400, Thecc.08G167700, Thecc.02G139900, Thecc.02G140000, Thecc.02G270900, Thecc.02G139600, Thecc.01G287500, Thecc.10G140200, Thecc.01G372300, Thecc.02G098100, Thecc.10G139500, Thecc.06G128000, Thecc.06G128200, Thecc.10G139900, Thecc.03G200900, Thecc.02G098200, Thecc.08G167900, Thecc.01G372400, Thecc.06G128100, Thecc.02G139500, Thecc.03G166200, Thecc.01G145400, Thecc.01G138600, Thecc.05G297700, Thecc.09G269600, Thecc.01G169300, Thecc.02G211600, Thecc.02G358300, Thecc.03G002200, Thecc.09G284900, Thecc.06G127800, Thecc.01G138400, Thecc.01G145200, Thecc.06G127900, Thecc.03G121900, Thecc.04G027300, Thecc.05G315000, Thecc.04G226900, Thecc.04G136200, Thecc.04G227000, Thecc.04G003800, Thecc.05G183300, Thecc.08G168100, Thecc.08G011400, Thecc.08G011600, Thecc.02G098300, Thecc.02G139700, Thecc.08G168000, Thecc.02G098500
   enzyme: Carboxylesterase, encoded by Thecc.02G329100, Thecc.10G185400, Thecc.01G049100, Thecc.01G049000, Thecc.01G049500, Thecc.01G049600, Thecc.01G049300, Thecc.09G364500, Thecc.01G048700, Thecc.04G097600, Thecc.04G133400

Genes (65): Thecc.07G027700, Thecc.09G070100, Thecc.02G329100, Thecc.07G154500, Thecc.10G140100, Thecc.10G185400, Thecc.09G026300, Thecc.02G098400, Thecc.08G167700, Thecc.02G139900, Thecc.02G140000, Thecc.02G270900, Thecc.01G049100, Thecc.02G139600, Thecc.01G287500, Thecc.10G140200, Thecc.01G372300, Thecc.02G098100, Thecc.10G139500, Thecc.06G128000, Thecc.06G128200, Thecc.10G139900, Thecc.03G200900, Thecc.02G098200, Thecc.08G167900, Thecc.01G372400, Thecc.01G049000, Thecc.01G049500, Thecc.06G128100, Thecc.02G139500, Thecc.03G166200, Thecc.01G145400, Thecc.01G138600, Thecc.05G297700, Thecc.09G269600, Thecc.01G049600, Thecc.01G169300, Thecc.01G049300, Thecc.02G211600, Thecc.02G358300, Thecc.03G002200, Thecc.09G284900, Thecc.06G127800, Thecc.01G138400, Thecc.09G364500, Thecc.01G048700, Thecc.01G145200, Thecc.06G127900, Thecc.03G121900, Thecc.04G027300, Thecc.05G315000, Thecc.04G226900, Thecc.04G136200, Thecc.04G227000, Thecc.04G003800, Thecc.05G183300, Thecc.04G097600, Thecc.04G133400, Thecc.08G168100, Thecc.08G011400, Thecc.08G011600, Thecc.02G098300, Thecc.02G139700, Thecc.08G168000, Thecc.02G098500
